Thiamine metabolism - Alistipes senegalensis
KEGG pathway asen00730
Organism: Alistipes senegalensis (Prokaryotes > Bacteria > Bacteroidota > Alistipes)
Projected from a reference pathway through KEGG orthologs, so not all of it need apply to this organism.
Only part of this genome's gene assignments is listed here.
Class: Metabolism > Metabolism of cofactors and vitamins

## Reactions
  Thiamin monophosphate => Thiamin diphosphate. ATP + Thiamin monophosphate <=> ADP + Thiamin diphosphate (R00617, EC 2.7.4.16). Catalysed by thiamine-monophosphate kinase: thiL (NQ519_08775), thiL (NQ519_11460).
  Thiamin monophosphate => Thiamine. Thiamin monophosphate + H2O <=> Thiamine + Orthophosphate (R02135, EC 3.1.3.100). Catalysed by ribosome biogenesis GTPase / thiamine phosphate phosphatase: rsgA (NQ519_07935).
  Thiamin diphosphate => Thiamin monophosphate. Thiamin diphosphate + H2O <=> Thiamin monophosphate + Orthophosphate (R00615, EC 3.6.1.-). Catalysed by ribosome biogenesis GTPase / thiamine phosphate phosphatase: rsgA.
